# Chloroalkane and chloroalkene degradation - Morganella morganii
KEGG pathway mmk00625
Organism: Morganella morganii (Prokaryotes > Bacteria > Enterobacteria > Morganella)
The steps and any description are KEGG's general ones. This genome's genes are matched to them by orthology.
Class: Metabolism > Xenobiotics biodegradation and metabolism

[Reactions]
- Chloroacetaldehyde => Chloroacetic acid. Chloroacetaldehyde + NAD+ + H2O <=> Chloroacetic acid + NADH + H+ (R05286, EC 1.2.1.3). Catalysed by aldehyde dehydrogenase (NAD+): MU9_76.
- trans-3-Chloro-2-propene-1-ol => trans-3-Chloroallyl aldehyde. trans-3-Chloro-2-propene-1-ol + NAD+ <=> trans-3-Chloroallyl aldehyde + NADH + H+ (R05233, EC 1.1.1.1). Catalysed by S-(hydroxymethyl)glutathione dehydrogenase / alcohol dehydrogenase: MU9_1071; acetaldehyde dehydrogenase / alcohol dehydrogenase: MU9_2315; alcohol dehydrogenase, propanol-preferring: MU9_3164.
- trans-3-Chloroallyl aldehyde => trans-3-Chloroacrylic acid. trans-3-Chloroallyl aldehyde + H2O <=> trans-3-Chloroacrylic acid + 2 H+ (R05237, EC 1.2.1.3). Catalysed by aldehyde dehydrogenase (NAD+): MU9_76.
- cis-3-Chloro-2-propene-1-ol => cis-3-Chloroallyl aldehyde. cis-3-Chloro-2-propene-1-ol + NAD+ <=> cis-3-Chloroallyl aldehyde + NADH + H+ (R05234, EC 1.1.1.1). Catalysed by S-(hydroxymethyl)glutathione dehydrogenase / alcohol dehydrogenase: MU9_1071; acetaldehyde dehydrogenase / alcohol dehydrogenase: MU9_2315; alcohol dehydrogenase, propanol-preferring: MU9_3164.
- cis-3-Chloroallyl aldehyde => cis-3-Chloroacrylic acid. cis-3-Chloroallyl aldehyde + H2O <=> cis-3-Chloroacrylic acid + 2 H+ (R05238, EC 1.2.1.3). Catalysed by aldehyde dehydrogenase (NAD+): MU9_76.
